Organism: Cenchrus purpureus
Source: MapMan bin assignment (PLAZA 5.0)

Genes assigned to this bin (2):
- GWHGAORA010156
- GWHGAORA046761

MapMan bin: RNA processing > mRNA silencing > miRNA/siRNA methyltransferase (HEN1)
Identifier: 16.9.3
Parent bin: RNA processing > mRNA silencing
